A KEGG organism pathway
Organism: Sporomusa aerivorans (Prokaryotes > Bacteria > other Bacillota > Sporomusa)
Projected from a reference pathway through KEGG orthologs, so not all of it need apply to this organism.
Only part of this genome's gene assignments is listed here.

## Reactions
  Pyruvate => (S)-2-Acetolactate. (S)-2-Acetolactate + CO2 <=> 2 Pyruvate (R00226, EC 2.2.1.6). Catalysed by acetolactate synthase I/III small subunit: ilvH_1 (SATMO3_52430).
  2-Oxobutanoate => (S)-2-Aceto-2-hydroxybutanoate. Pyruvate + 2-Oxobutanoate <=> (S)-2-Aceto-2-hydroxybutanoate + CO2 (R08648, EC 2.2.1.6). Catalysed by acetolactate synthase I/III small subunit: ilvH_1.

The pathway described above: Valine, leucine and isoleucine biosynthesis - Sporomusa aerivorans
KEGG pathway saei00290
Class: Metabolism > Amino acid metabolism
